Protoporphyrin-IX biosynthesis in Nitrospina gracilis 3/211

Class: Porphyrin-containing compound metabolism. Proteins placed by automatic annotation (unreviewed entries).

Sub-pathway: 5-aminolevulinate from L-glutamyl-tRNA(Glu)
Step 1 of 2: glutamyl-tRNA reductase (EC 1.2.1.70). Genes: hemA (NITGR_720018, M1Z1B9)
  (S)-4-amino-5-oxopentanoate + tRNA(Glu) + NADP(+) = L-glutamyl-tRNA(Glu) + NADPH + H(+) [RHEA:12344]
Step 2 of 2: glutamate-1-semialdehyde 2,1-aminomutase (EC 5.4.3.8). Genes: hemL (NITGR_750036, M1Z1V9)
  (S)-4-amino-5-oxopentanoate = 5-aminolevulinate [RHEA:14265]

Sub-pathway: coproporphyrinogen-III from 5-aminolevulinate
Step 1 of 4: porphobilinogen synthase (EC 4.2.1.24). Genes: hemB (NITGR_850003, M1YMW0)
  2 5-aminolevulinate = porphobilinogen + 2 H2O + H(+) [RHEA:24064]
Step 4 of 4: uroporphyrinogen decarboxylase (EC 4.1.1.37). Genes: hemE (NITGR_280069, M1YIN3)
  uroporphyrinogen III + 4 H(+) = coproporphyrinogen III + 4 CO2 [RHEA:19865]
